Nitrogen metabolism - Porphyrobacter sp. LM 6
KEGG pathway porl00910
Organism: Porphyrobacter sp. LM 6 (Prokaryotes > Bacteria > Alphaproteobacteria > Porphyrobacter)
Genes are placed on KEGG's reference pathway by orthology. The organism may not use every step.
Class: Metabolism > Energy metabolism

The biological process of the nitrogen cycle is a complex interplay among different microorganisms catalyzing different reactions, where nitrogen is found in various oxidation states ranging from +5 in nitrate to -3 in ammonia. The core nitrogen cycle involves four reduction pathways and two oxidation pathways. Nitrogen fixation is the process of reducing atmospheric molecular nitrogen to ammonia, a biologically useful reduced form incorporated into amino acids and other vital compounds. The ability of fixing atmospheric nitrogen by the nitrogenase enzyme complex is present in restricted prokaryotes (diazotrophs). The other reduction pathways are assimilatory nitrate reduction and dissimilatory nitrate reduction both for conversion to ammonia, and denitrification. Denitrification is a respiration in which nitrate or nitrite is reduced as a terminal electron acceptor under low oxygen or anoxic conditions, producing gaseous nitrogen compounds (N2, NO and N2O) to the atmosphere. The two oxidation pathways are nitrification and anaerobic ammonium oxidation (anammox). Nitrification is the oxidation of ammonia (NH3) with oxygen into nitrite followed by the oxidation of nitrite into nitrate. The first step is performed by ammonia-oxidizing microorganisms (e.g., Nitrosomonas and Nitrosococcus) and the second step by nitrite-oxidizing microorganisms (e.g., Nitrobacter). Anammox is a biochemical process of oxidizing ammonium (NH4+) into dinitrogen gas (N2) using nitrite as an electron acceptor. It occurs in the anammoxosome, a membrane bound compartment inside the cytoplasm, of anammox bacteria (e.g., Planctomycetes).

## Reactions
  Ammonia => L-Glutamine. ATP + L-Glutamate + Ammonia <=> ADP + Orthophosphate + L-Glutamine (R00253, EC 6.3.1.2). Catalysed by glutamine synthetase: BG023_111262.
  L-Glutamate <=> Ammonia. L-Glutamate + NAD+ + H2O <=> 2-Oxoglutarate + Ammonia + NADH + H+ (R00243, EC 1.4.1.2). Catalysed by glutamate dehydrogenase: BG023_11373.
  L-Glutamate <=> Ammonia. L-Glutamate + NADP+ + H2O <=> 2-Oxoglutarate + Ammonia + NADPH + H+ (R00248, EC 1.4.1.13). Catalysed by glutamate synthase (NADPH) large chain: BG023_11570; glutamate synthase (NADPH) small chain: BG023_11569.
  L-Glutamine => L-Glutamate. 2 L-Glutamate + NADP+ <=> L-Glutamine + 2-Oxoglutarate + NADPH + H+ (R00114, EC 1.4.1.13). Catalysed by glutamate synthase (NADPH) large chain: BG023_11570; glutamate synthase (NADPH) small chain: BG023_11569.
  CO2 => HCO3-. HCO3- + H+ <=> CO2 + H2O (R10092, EC 4.2.1.1). Catalysed by carbonic anhydrase: BG023_111132.
  2-Nitropropane => Nitrite. Ethylnitronate + Oxygen + Reduced FMN <=> Acetaldehyde + Nitrite + FMN + H2O (R00025, EC 1.13.12.16). Catalysed by nitronate monooxygenase: BG023_111816.
  Nitrile => Ammonia. Nitrile + 2 H2O <=> Carboxylate + Ammonia (R00540, EC 3.5.5.1). Catalysed by nitrilase: BG023_112172.
